MapMan bin: DNA damage response > homologous recombination repair (HR) > BRCC regulatory holo-complex > BRCA1-A deubiquitination complex > component NBA1
Species: Physcomitrium patens
Database: MapMan bin assignment (MapMan store resource 542)
Identifier: 14.3.1.2.3
Parent bin: DNA damage response > homologous recombination repair (HR) > BRCC regulatory holo-complex > BRCA1-A deubiquitination complex

Genes assigned to this bin (1):
- pp3c6_24590v3.1
